Organism: Mycobacterium gordonae. Proteins placed by automatic annotation (unreviewed entries).

Member: purine-nucleoside phosphorylase (EC 2.4.2.1). Genes: AWC08_06765 (A0A1X1VJG4)
  a purine D-ribonucleoside + phosphate = a purine nucleobase + alpha-D-ribose 1-phosphate [RHEA:19805]
Member: purine-nucleoside phosphorylase (EC 2.4.2.1). Genes: AWC08_13430 (A0A1X1XBE6)
  a purine 2'-deoxy-D-ribonucleoside + phosphate = a purine nucleobase + 2-deoxy-alpha-D-ribose 1-phosphate [RHEA:36431]

Pathway: purine nucleoside salvage (purine metabolism) in Mycobacterium gordonae.
